7,8-dihydroneopterin triphosphate biosynthesis in Petrimonas mucosa

Class: Cofactor biosynthesis. Proteins placed by automatic annotation (unreviewed entries).

Sub-pathway: 7,8-dihydroneopterin triphosphate from GTP
Step 1 of 1: GTP cyclohydrolase I (EC 3.5.4.16). Genes: folE (ING2E5A_2779, A0A1G4GAJ1)
  GTP + H2O = 7,8-dihydroneopterin 3'-triphosphate + formate + H(+) [RHEA:17473]
